Arginine biosynthesis in Paradevosia shaoguanensis J5-3

Genome GCF_016801025.1 (Alphaproteobacteria); 12 of 12 orthologous groups present.

- ArgA, N-acetylglutamate synthase (COG1246; EC 2.3.1.1): JNE37_RS06630 (WP_182398648.1, 309 aa), JNE37_RS07055 (WP_246513561.1, 158 aa), JNE37_RS10105 (WP_203066149.1, 156 aa), JNE37_RS13820 (WP_203063341.1, 163 aa)
- ArgJ, Glutamate N-acetyltransferase (ornithine transacetylase) (COG1364; EC 2.3.1.1;EC 2.3.1.35): JNE37_RS11145 (WP_203062791.1, 413 aa)
- ArgB, N-acetylglutamate kinase (COG0548; EC 2.7.2.8): JNE37_RS06515 (WP_035036686.1, 297 aa)
- ArgC, N-acetyl-gamma-glutamylphosphate reductase (COG0002; EC 1.2.1.38): JNE37_RS08885 (WP_203065996.1, 316 aa)
- ArgD, Acetylornithine aminotransferase (COG0160; EC 2.6.1.11): JNE37_RS10290 (WP_203066172.1, 427 aa)
- ArgD, Acetylornithine aminotransferase (COG4992; EC 2.6.1.11;EC 2.6.1.17): JNE37_RS04090 (WP_203065397.1, 399 aa), JNE37_RS11445 (WP_203062822.1, 406 aa)
- ArgE, Acetylornithine deacetylase (COG0624; EC 3.5.1.16): JNE37_RS04295 (WP_203066315.1, 426 aa), JNE37_RS05290 (WP_203065559.1, 460 aa), JNE37_RS06335 (WP_203065693.1, 416 aa), JNE37_RS06585 (WP_203065727.1, 392 aa), JNE37_RS08330 (WP_203065926.1, 416 aa), JNE37_RS09305 (WP_203066048.1, 459 aa), JNE37_RS12900 (WP_203063161.1, 442 aa)
- CarA, Carbamoylphosphate synthase small subunit (COG0505; EC 6.3.5.5): JNE37_RS14485 (WP_035030568.1, 401 aa)
- CarB, Carbamoylphosphate synthase large subunit (COG0458; EC 6.3.5.5): JNE37_RS14420 (WP_203063452.1, 1103 aa)
- ArgF, Ornithine carbamoyltransferase (COG0078; EC 2.1.3.3): JNE37_RS04085 (WP_035028119.1, 308 aa)
- ArgG, Argininosuccinate synthase (COG0137; EC 6.3.4.5): JNE37_RS09585 (WP_182399072.1, 407 aa)
- ArgH, Argininosuccinate lyase (COG0165; EC 4.3.2.1): JNE37_RS04565 (WP_203065457.1, 502 aa), JNE37_RS10775 (WP_203066241.1, 480 aa)
